Organism: Algisphaera agarilytica. Proteins placed by automatic annotation (unreviewed entries).

Other members. Genes: HNQ40_002144 (A0A7X0LLU5)

Pathway: osmoregulated periplasmic glucan (OPG) biosynthesis (glycan metabolism) in Algisphaera agarilytica.
